Organism: Bordetella avium 197N. Proteins placed by automatic annotation (unreviewed entries).

Sub-pathway: N(2)-acetyl-L-ornithine from L-glutamate
Step 1 of 4: amino-acid N-acetyltransferase (EC 2.3.1.1). Genes: argA (BAV2242, Q2KYQ7)
  L-glutamate + acetyl-CoA = N-acetyl-L-glutamate + CoA + H(+) [RHEA:24292]
Step 1 of 4: amino-acid N-acetyltransferase (EC 2.3.1.1); glutamate N-acetyltransferase (EC 2.3.1.35). Genes: argJ (BAV3036, Q2KUP2)
  L-glutamate + acetyl-CoA = N-acetyl-L-glutamate + CoA + H(+) [RHEA:24292]
  N(2)-acetyl-L-ornithine + L-glutamate = N-acetyl-L-glutamate + L-ornithine [RHEA:15349]
Step 3 of 4: N-acetyl-gamma-glutamyl-phosphate reductase (EC 1.2.1.38). Genes: argC (BAV0764, Q2KWT4)
  N-acetyl-L-glutamate 5-semialdehyde + phosphate + NADP(+) = N-acetyl-L-glutamyl 5-phosphate + NADPH + H(+) [RHEA:21588]
Step 4 of 4: acetylornithine transaminase (EC 2.6.1.11). Genes: argM (BAV3374, Q2KTM6), argD (BAV2111, Q2KZD1)
  N(2)-acetyl-L-ornithine + 2-oxoglutarate = N-acetyl-L-glutamate 5-semialdehyde + L-glutamate [RHEA:18049]

Sub-pathway: carbamoyl phosphate from bicarbonate
Step 1 of 1: carbamoyl-phosphate synthase (glutamine-hydrolyzing) (EC 6.3.5.5). Genes: carA (BAV0919, Q2KVT6)
  hydrogencarbonate + L-glutamine + 2 ATP + H2O = carbamoyl phosphate + L-glutamate + 2 ADP + phosphate + 2 H(+) [RHEA:18633]
  L-glutamine + H2O = L-glutamate + NH4(+) [RHEA:15889]
Step 1 of 1: carbamoyl-phosphate synthase (glutamine-hydrolyzing) (EC 6.3.5.5); carbamoyl-phosphate synthase (ammonia) (EC 6.3.4.16). Genes: carB (BAV0918, Q2KVU0)
  hydrogencarbonate + L-glutamine + 2 ATP + H2O = carbamoyl phosphate + L-glutamate + 2 ADP + phosphate + 2 H(+) [RHEA:18633]
  hydrogencarbonate + NH4(+) + 2 ATP = carbamoyl phosphate + 2 ADP + phosphate + 2 H(+) [RHEA:18029]

Sub-pathway: L-arginine from L-ornithine and carbamoyl phosphate
Step 2 of 3: argininosuccinate synthase (EC 6.3.4.5). Genes: argG (BAV2113, Q2KZC8)
  L-citrulline + L-aspartate + ATP = 2-(N(omega)-L-arginino)succinate + AMP + diphosphate + H(+) [RHEA:10932]

Pathway: L-arginine biosynthesis (amino-acid biosynthesis) in Bordetella avium 197N.
